Organism: Triticum turgidum
Source: MapMan bin assignment (PLAZA 5.0)

Genes assigned to this bin (7):
TRITD4Av1G139430, TRITD4Bv1G178200, TRITD4Bv1G207910, TRITD7Av1G067030, TRITD7Av1G087460, TRITD7Bv1G042780, TRITD7Bv1G063440

MapMan bin: Protein biosynthesis > aminoacyl-tRNA synthetase activities > alanine-tRNA ligase
Identifier: 17.2.1
Parent bin: Protein biosynthesis > aminoacyl-tRNA synthetase activities
